MapMan bin: Phytohormone action > gibberellin > biosynthesis
Species: Setaria viridis
Database: MapMan bin assignment (PLAZA 5.0)
Identifier: 11.6.1
Parent bin: Phytohormone action > gibberellin
Child terms with annotated genes: Phytohormone action > gibberellin > biosynthesis > ent-copalyl diphosphate synthase (4); Phytohormone action > gibberellin > biosynthesis > ent-kaurene synthase (5); Phytohormone action > gibberellin > biosynthesis > ent-kaurene oxidase (2); Phytohormone action > gibberellin > biosynthesis > ent-kaurenoic acid oxidase (3); Phytohormone action > gibberellin > biosynthesis > gibberellin 20-oxidase (4); Phytohormone action > gibberellin > biosynthesis > gibberellin 3-oxidase (2)

Phytohormone action > gibberellin > biosynthesis > ent-copalyl diphosphate synthase (4):
- LOC117840955 (ent-copalyl diphosphate synthase AN1, chloroplastic)
- LOC117837121 (ent-copalyl diphosphate synthase 2, chloroplastic)
- LOC117844049 (syn-copalyl diphosphate synthase, chloroplastic)
- LOC117841994 (ent-copalyl diphosphate synthase 2)

Phytohormone action > gibberellin > biosynthesis > ent-kaurene synthase (5):
LOC117842731, LOC117844058, LOC117850476, LOC117862601, LOC117864176

Phytohormone action > gibberellin > biosynthesis > ent-kaurene oxidase (2):
- LOC117859799 (ent-kaurenoic acid oxidase)
- LOC117866907 (cytochrome P450 88A1)

Phytohormone action > gibberellin > biosynthesis > ent-kaurenoic acid oxidase (3):
- LOC117851887 (ent-kaurene oxidase 2)
- LOC117853039 (ent-kaurene oxidase 2)
- LOC117853040 (ent-kaurene oxidase 2)

Phytohormone action > gibberellin > biosynthesis > gibberellin 20-oxidase (4):
LOC117847800 LOC117856825 LOC117843972 LOC117836510

Phytohormone action > gibberellin > biosynthesis > gibberellin 3-oxidase (2):
LOC117848984, LOC117855336
